Phenylalanine metabolism in Haemophilus aegyptius ATCC 11116
Subsystem of AGORA2 Haemophilus aegyptius ATCC 11116, a genome-scale metabolic model of Haemophilus aegyptius ATCC 11116, version 2.01. It holds 10 reactions and 11 genes.
Reactions are grouped by the subsystem they have in other AGORA2 strains.

1. 3-deoxy-D-arabino-heptulosonate 7-phosphate synthetase, EC 4.1.2.15
   D-Erythrose 4-phosphate + H2O + Phosphoenolpyruvate => 2-Dehydro-3-deoxy-D-arabino-heptonate 7-phosphate + phosphate  (cytoplasm)
   Genes: unknown gene and HMPREF9095_RS03115 and unknown gene

2. 3-dehydroquinate synthase, EC 4.2.3.4
   2-Dehydro-3-deoxy-D-arabino-heptonate 7-phosphate => 3-Dehydroquinate + phosphate  (cytoplasm)
   Genes: HMPREF9095_RS02120

3. 3-dehydroquinate dehydratase, irreversible, EC 4.2.1.10
   3-Dehydroquinate => 3-Dehydroshikimate + H2O  (cytoplasm)
   Genes: HMPREF9095_RS05605

4. shikimate dehydrogenase, EC 1.1.1.25
   3-Dehydroshikimate + H+ + NADPH <=> NADP+ + Shikimate  (cytoplasm)
   Genes: HMPREF9095_RS07445 or HMPREF9095_RS07100

5. shikimate kinase, EC 2.7.1.71
   ATP + Shikimate => ADP + H+ + Shikimate 5-phosphate  (cytoplasm)
   Genes: HMPREF9095_RS02115

6. 3-phosphoshikimate 1-carboxyvinyltransferase, EC 2.5.1.19
   Phosphoenolpyruvate + Shikimate 5-phosphate <=> 5-O-(1-Carboxyvinyl)-3-phosphoshikimate + phosphate  (cytoplasm)
   Genes: HMPREF9095_RS01245

7. chorismate synthase, EC 4.2.3.5
   5-O-(1-Carboxyvinyl)-3-phosphoshikimate => chorismate + phosphate  (cytoplasm)
   Genes: HMPREF9095_RS02060

8. L-arogenate:2-oxoglutarate aminotransferase, EC 2.6.1.57
   L-Arogenate + Oxaloacetate <=> L-aspartate + Prephenate  (cytoplasm)
   Genes: HMPREF9095_RS00690

9. prephenate dehydratase, EC 4.2.1.51
   H+ + Prephenate => CO2 + H2O + keto-phenylpyruvate  (cytoplasm)
   Genes: HMPREF9095_RS00585

10. Phenylalanine Transaminase, EC 2.6.1.1, 2.6.1.42, 2.6.1.5, 2.6.1.57, 2.6.1.58, 2.6.1.9
   2-Oxoglutarate + L-phenylalanine <=> L-glutamate + keto-phenylpyruvate  (cytoplasm)
   Genes: HMPREF9095_RS00690 and HMPREF9095_RS08480